Protein homeostasis > ubiquitin-proteasome system > ubiquitin-fold protein deconjugation > ubiquitin deconjugation > OTU deubiquitinase activities > deubiquitinase (OTU2)
Triticum aestivum, MapMan bin assignment (PLAZA 5.0)

Identifier: 19.2.3.1.2.2
Parent bin: Protein homeostasis > ubiquitin-proteasome system > ubiquitin-fold protein deconjugation > ubiquitin deconjugation > OTU deubiquitinase activities

Genes assigned to this bin (3):
- LOC123136457 (OVARIAN TUMOR DOMAIN-containing deubiquitinating enzyme 2)
- LOC123132396 (OVARIAN TUMOR DOMAIN-containing deubiquitinating enzyme 2)
- LOC123143960 (OVARIAN TUMOR DOMAIN-containing deubiquitinating enzyme 2)
